IMP biosynthesis via salvage pathway in Cystoisospora suis

Class: Purine metabolism. Proteins placed by automatic annotation (unreviewed entries).

Other members. Genes: CSUI_003839 (A0A2C6KPA1), CSUI_001041 (A0A2C6LE52)
